Organism: Triticum aestivum
Source: MapMan bin assignment (PLAZA 5.0)

Genes assigned to this bin (10):
- LOC123089774 (polyamine oxidase 1-like)
- LOC123095136 (polyamine oxidase 1-like)
- LOC123100215 (polyamine oxidase 1)
- LOC123108548 (polyamine oxidase 1)
- LOC123148217 (polyamine oxidase 6)
- LOC123149700 (polyamine oxidase 1)
- LOC123158118 (polyamine oxidase 1)
- LOC123168039 (polyamine oxidase 7)
- LOC123170262 (polyamine oxidase 1)
- TraesCS4A03G0076400

MapMan bin: Polyamine metabolism > polyamine degradation > FAD-dependent polyamine oxidase activities > cytosolic polyamine oxidase (PAO1)
Identifier: 8.5.2.1
Parent bin: Polyamine metabolism > polyamine degradation > FAD-dependent polyamine oxidase activities
